Propanoyl-CoA degradation in Mycobacterium kumamotonense

Class: Metabolic intermediate metabolism. Proteins placed by automatic annotation (unreviewed entries).

Sub-pathway: succinyl-CoA from propanoyl-CoA
Step 3 of 3: methylmalonyl-CoA mutase (EC 5.4.99.2). Genes: ACT18_16270 (A0A1B8SDG7)
  (R)-methylmalonyl-CoA = succinyl-CoA [RHEA:22888]
